Protoheme biosynthesis in Geomonas silvestris

Class: Porphyrin-containing compound metabolism. Proteins placed by automatic annotation (unreviewed entries).

Sub-pathway: protoheme from protoporphyrin-IX
Step 1 of 1: protoporphyrin ferrochelatase (EC 4.98.1.1); coproporphyrin ferrochelatase (EC 4.99.1.9). Genes: hemH (GMST_11550, A0A6V8MFQ5)
  heme b + 2 H(+) = protoporphyrin IX + Fe(2+) [RHEA:22584]
  Fe-coproporphyrin III + 2 H(+) = coproporphyrin III + Fe(2+) [RHEA:49572]
